Organism: Oryza rufipogon
Source: PlantRegMap (part 5 of 8)
Method: promoter scan with the factor's binding motif, no further support

Genes with the motif in their promoter, continued:
ORUFI02G06980, ORUFI09G12200, ORUFI09G19230, ORUFI08G19590, ORUFI09G17380, ORUFI01G35700, ORUFI01G37660, ORUFI09G06240, ORUFI12G21600, ORUFI02G34320, ORUFI11G24540, ORUFI07G22190, ORUFI09G15060, ORUFI09G20780, ORUFI05G16760, ORUFI01G42050, ORUFI07G11860, ORUFI07G07100, ORUFI03G26320, ORUFI04G31410, ORUFI05G15880, ORUFI01G35270, ORUFI03G17090, ORUFI06G19870, ORUFI05G23950,
ORUFI11G03470, ORUFI02G35860, ORUFI09G19410, ORUFI06G13440, ORUFI01G29690, ORUFI05G14770, ORUFI07G05150, ORUFI12G11750, ORUFI08G24450, ORUFI11G13130, ORUFI03G07240, ORUFI05G00980, ORUFI08G00140, ORUFI03G39510, ORUFI01G29590, ORUFI12G19890, EPlORUG00000000050, ORUFI03G25260, ORUFI03G42570, ORUFI05G03130, EPlORUG00000000329, ORUFI02G28880, ORUFI11G21070, ORUFI04G09150, ORUFI01G33300,
ORUFI11G19280, ORUFI05G06850, ORUFI12G17000, ORUFI02G03530, ORUFI03G33680, ORUFI08G15490, ORUFI03G34280, ORUFI05G26210, ORUFI01G34830, ORUFI12G06050, ORUFI03G18230, ORUFI04G03390, ORUFI02G34060, ORUFI09G16300, ORUFI03G25740, ORUFI01G23290, ORUFI07G03520, ORUFI03G08180, ORUFI06G25450, ORUFI02G10210, ORUFI05G26840, ORUFI03G36580, ORUFI08G18020, ORUFI03G05490, ORUFI07G27420,
ORUFI12G16820, ORUFI03G16310, ORUFI09G16260, ORUFI10G03140, ORUFI04G19690, ORUFI03G10780, ORUFI09G12800, ORUFI02G05190, ORUFI05G22430, ORUFI03G05590, ORUFI11G04250, ORUFI02G32850, ORUFI12G06540, ORUFI03G37470, ORUFI07G00530, ORUFI06G30270, ORUFI06G21190, ORUFI09G02840, ORUFI09G17830, ORUFI12G18140, ORUFI01G14120, ORUFI04G32080, ORUFI12G00490, ORUFI10G07450, ORUFI06G19600,
ORUFI07G06580, ORUFI10G14040, ORUFI03G18770, ORUFI05G29920, ORUFI05G01520, ORUFI04G03170, ORUFI04G31610, ORUFI07G24910, ORUFI08G06350, ORUFI03G31890, EPlORUG00000000908, ORUFI07G01370, ORUFI02G04810, ORUFI04G28390, ORUFI08G20310, ORUFI02G39890, ORUFI11G14510, ORUFI06G14920, ORUFI01G28180, ORUFI02G06750, ORUFI09G21440, ORUFI02G01730, ORUFI12G00380, ORUFI12G04210, ORUFI09G10660,
ORUFI01G28300, ORUFI09G20650, ORUFI05G05590, ORUFI04G31700, ORUFI04G12860, ORUFI08G20010, ORUFI11G08170, ORUFI08G01790, ORUFI01G44660, ORUFI01G35440, ORUFI03G29720, ORUFI09G01510, ORUFI04G10480, ORUFI04G29460, ORUFI05G25620, ORUFI08G08040, ORUFI01G10040, ORUFI04G14050, ORUFI06G25960, ORUFI03G36590, ORUFI05G28130, ORUFI08G19750, ORUFI09G16820, ORUFI03G03930, ORUFI07G25240,
ORUFI06G28940, ORUFI03G04670, ORUFI04G05170, ORUFI07G06240, ORUFI11G01790, ORUFI06G22520, ORUFI08G02430, ORUFI02G07850, ORUFI03G22400, ORUFI11G11920, ORUFI08G24290, ORUFI05G28190, ORUFI05G21200, ORUFI08G21980, ORUFI03G11580, ORUFI01G03590, ORUFI05G28480, ORUFI03G40130, ORUFI11G09390, ORUFI12G19700, ORUFI02G32130, ORUFI01G06580, ORUFI12G19640, ORUFI06G27150, ORUFI08G11720,
ORUFI03G24050, ORUFI12G07430, ORUFI11G03880, ORUFI04G11680, ORUFI09G14420, ORUFI05G12080, EPlORUG00000000523, ORUFI07G02090, ORUFI08G20860, ORUFI02G20420, ORUFI07G20110, ORUFI11G16520, ORUFI11G11790, ORUFI07G07950, ORUFI10G12430, ORUFI06G00730, ORUFI07G16960, ORUFI05G01950, ORUFI12G01610, ORUFI06G01910, ORUFI11G15830, ORUFI01G40300, ORUFI05G21660, ORUFI03G32600, ORUFI01G21370,
ORUFI03G02630, ORUFI12G07570, ORUFI05G19640, ORUFI07G03640, ORUFI09G18940, ORUFI10G10310, ORUFI09G17870, ORUFI06G03280, ORUFI08G19580, ORUFI03G16220, ORUFI09G10120, ORUFI10G02390, ORUFI01G09620, ORUFI09G20770, ORUFI07G03850, ORUFI05G01700, ORUFI01G14130, ORUFI05G21610, ORUFI05G01990, ORUFI01G00730, ORUFI04G10040, ORUFI03G05470, ORUFI12G21200, ORUFI04G00920, ORUFI01G48920,
ORUFI05G28400, ORUFI12G21860, ORUFI05G19760, ORUFI09G15110, ORUFI07G18710, ORUFI06G28710, ORUFI01G37710, ORUFI03G17120, ORUFI08G13110, ORUFI06G12700, ORUFI09G15970, ORUFI12G03060, ORUFI03G09400, ORUFI10G07380, ORUFI09G02600, ORUFI03G37540, ORUFI01G42040, ORUFI08G21940, ORUFI06G02090, ORUFI03G06900, ORUFI03G30190, ORUFI03G07300, ORUFI03G06480, ORUFI12G08650, ORUFI06G21730,
ORUFI08G08430, ORUFI07G14690, ORUFI07G23920, ORUFI10G07620, ORUFI01G22300, ORUFI03G05820, ORUFI03G30090, ORUFI10G02880, ORUFI06G01330, ORUFI10G15960, ORUFI06G21090, ORUFI04G14220, ORUFI07G07490, ORUFI02G17800, ORUFI04G10330, ORUFI01G07010, ORUFI04G00600, ORUFI09G19450, ORUFI11G07740, ORUFI09G13890, ORUFI10G12000, ORUFI04G24020, ORUFI07G19650, ORUFI03G35760, ORUFI05G11070,
ORUFI02G20780, ORUFI04G21500, ORUFI07G01240, ORUFI04G00820, ORUFI01G47090, EPlORUG00000002860, ORUFI12G16410, ORUFI03G07950, ORUFI01G35920, ORUFI02G12400, ORUFI03G32250, ORUFI07G15090, ORUFI08G14760, ORUFI02G28980, ORUFI04G27590, ORUFI04G11710, ORUFI11G08350, ORUFI10G17970, ORUFI02G33970, ORUFI06G11520, ORUFI06G01970, ORUFI10G20300, ORUFI06G26620, ORUFI02G21340, ORUFI04G19890,
ORUFI07G10230, ORUFI12G08020, ORUFI05G27900, ORUFI02G28430, ORUFI05G03110, ORUFI03G08760, ORUFI07G22420, ORUFI09G10880, ORUFI08G22990, ORUFI04G09120, ORUFI02G01570, ORUFI03G40530, ORUFI01G48510, ORUFI06G15470, ORUFI10G15410, ORUFI01G25870, ORUFI01G10970, ORUFI05G01790, ORUFI01G02300, ORUFI01G35660, ORUFI06G03990, ORUFI01G07960, ORUFI10G15620, ORUFI06G25410, ORUFI04G21360,
ORUFI06G19670, ORUFI07G24120, ORUFI06G20040, ORUFI05G00700, ORUFI11G20350, ORUFI07G27210, ORUFI06G04640, ORUFI06G01850, ORUFI12G14030, ORUFI11G19190, ORUFI01G36630, ORUFI07G03160, ORUFI08G15230, ORUFI10G04760, ORUFI10G13090, ORUFI02G18060, ORUFI02G06350, ORUFI04G05950, ORUFI03G22880, ORUFI05G25510, ORUFI05G14420, ORUFI06G23500, ORUFI11G22430, ORUFI05G10730, ORUFI08G03830,
ORUFI08G20370, ORUFI01G38480, ORUFI07G24520, ORUFI01G06470, ORUFI05G08520, ORUFI03G14910, ORUFI03G31830, ORUFI04G30320, ORUFI05G14720, ORUFI03G23890, ORUFI06G03430, ORUFI06G16940, ORUFI12G09470, ORUFI06G16990, ORUFI12G15930, ORUFI02G29220, ORUFI05G29830, ORUFI03G14960, ORUFI12G02960, ORUFI12G04620, ORUFI04G14280, ORUFI07G23330, ORUFI09G02830, ORUFI04G01980, ORUFI06G01500,
ORUFI01G14650, ORUFI04G02850, ORUFI03G00820, ORUFI12G02550, ORUFI02G31040, ORUFI04G08010, ORUFI11G21500, ORUFI02G14090, ORUFI02G27820, ORUFI03G25320, ORUFI05G02070, ORUFI03G22320, ORUFI06G21010, ORUFI09G10850, ORUFI12G05160, ORUFI06G19790, ORUFI03G41510, ORUFI05G24580, ORUFI06G30310, ORUFI07G21680, ORUFI10G04990, ORUFI06G26220, ORUFI07G12340, ORUFI04G10940, ORUFI04G29830,
ORUFI01G42700, ORUFI06G10180, ORUFI08G01030, ORUFI02G30670, ORUFI02G21380, ORUFI09G04200, ORUFI08G08930, ORUFI07G06490, ORUFI11G08020, ORUFI02G31400, ORUFI09G14240, ORUFI01G06920, ORUFI03G28920, ORUFI10G07020, ORUFI08G07780, ORUFI03G31080, ORUFI05G30060, ORUFI08G25640, ORUFI03G06280, ORUFI10G17710, ORUFI06G04110, ORUFI03G42810, ORUFI02G07130, ORUFI11G17060, ORUFI07G27340,
ORUFI05G03060, ORUFI01G39000, ORUFI02G32910, ORUFI03G36650, ORUFI03G18020, ORUFI03G37210, ORUFI12G10100, ORUFI02G13030, ORUFI05G15350, ORUFI02G24510, ORUFI02G20350, ORUFI06G09740, ORUFI02G34340, ORUFI09G08380, ORUFI10G05660, ORUFI06G10360, ORUFI07G27620, ORUFI08G02990, ORUFI03G19130, ORUFI09G06010, EPlORUG00000002920, ORUFI03G17680, ORUFI08G19770, ORUFI02G08240, ORUFI11G08320,
ORUFI04G23430, ORUFI01G01650, ORUFI02G13040, ORUFI11G09530, ORUFI04G06510, ORUFI07G06650, ORUFI08G03110, ORUFI02G20550, ORUFI06G13920, ORUFI09G16270, ORUFI09G16990, ORUFI02G03470, ORUFI02G14720, ORUFI02G33860, ORUFI03G04140, ORUFI10G04000, ORUFI11G01660, ORUFI04G21760, ORUFI08G25370, ORUFI01G46090, ORUFI05G21950, ORUFI03G15840, ORUFI03G37320, ORUFI11G03630, ORUFI11G25530,
ORUFI12G09550, ORUFI03G21940, ORUFI05G28860, ORUFI05G28660, ORUFI06G12900, ORUFI02G16710, ORUFI05G27040, ORUFI09G20600, ORUFI11G06830, ORUFI01G35450, ORUFI04G26080, ORUFI08G12720, ORUFI11G03050, ORUFI03G13040, ORUFI01G27290, ORUFI01G28790, ORUFI11G23580, ORUFI08G02420, ORUFI03G39300, ORUFI12G14740, ORUFI03G23270, ORUFI03G10010, ORUFI02G00950, ORUFI03G22230, ORUFI11G18990,
ORUFI11G20750, ORUFI01G25420, ORUFI06G25240, ORUFI06G22190, ORUFI07G14040, ORUFI03G40770, ORUFI01G13910, ORUFI07G27390, ORUFI11G17730, ORUFI08G24550, ORUFI12G22580, ORUFI02G08790, ORUFI05G08220, ORUFI04G26510, ORUFI03G28020, ORUFI04G22120, ORUFI07G23870, ORUFI02G10250, ORUFI06G27360, ORUFI01G36670, ORUFI10G15870, EPlORUG00000002769, ORUFI11G09840, ORUFI10G13130, ORUFI06G29270,
ORUFI09G19470, ORUFI05G18750, ORUFI03G24480, ORUFI03G01900, ORUFI03G39900, ORUFI06G22630, ORUFI02G01860, ORUFI01G00850, ORUFI06G26780, ORUFI01G13950, ORUFI01G24030, ORUFI10G17670, ORUFI07G01570, ORUFI02G31780, ORUFI01G38130, ORUFI08G06190, ORUFI11G02540, ORUFI06G07040, ORUFI04G16470, ORUFI06G08910, ORUFI03G34750, ORUFI04G24870, ORUFI02G32630, ORUFI12G10400, ORUFI09G20760,
ORUFI04G15660, ORUFI10G06840, ORUFI04G10140, ORUFI07G02980, ORUFI05G14620, ORUFI01G10760, ORUFI02G14740, ORUFI02G34810, ORUFI06G27220, ORUFI05G03320, ORUFI05G17330, ORUFI10G16110, ORUFI03G35390, ORUFI06G04890, ORUFI08G10740, ORUFI05G11040, ORUFI04G18740, ORUFI06G10400, ORUFI09G16360, ORUFI12G03620, ORUFI05G26370, ORUFI02G32030, ORUFI02G00570, ORUFI04G14250, ORUFI02G06310,
ORUFI11G19930, ORUFI09G03990, ORUFI04G19550, ORUFI01G42010, ORUFI09G20480, ORUFI12G07970, ORUFI04G01520, ORUFI03G07040, ORUFI11G21430, ORUFI08G07650, ORUFI08G19620, ORUFI05G23560, ORUFI12G12660, ORUFI05G00150, ORUFI03G25520, ORUFI04G09690, ORUFI10G10900, ORUFI01G06670, ORUFI03G15280, ORUFI07G06090, ORUFI02G10540, ORUFI02G38580, ORUFI05G23670, ORUFI04G30060, ORUFI12G22270,
ORUFI12G17330, ORUFI01G13510, ORUFI05G21840, ORUFI05G03930, ORUFI06G13560, ORUFI01G34370, ORUFI03G17770, ORUFI06G08260, ORUFI03G23010, ORUFI01G49270, ORUFI03G10160, ORUFI01G02960, ORUFI01G40270, EPlORUG00000000543, ORUFI10G11220, ORUFI03G21640, ORUFI12G05320, ORUFI06G09810, ORUFI04G18240, ORUFI03G41260, ORUFI10G15060, ORUFI03G33640, ORUFI07G00740, ORUFI01G32790, ORUFI02G32170,
ORUFI02G05740, ORUFI12G05770, ORUFI07G12230, ORUFI11G07220, ORUFI07G13850, ORUFI06G29330, ORUFI02G16990, ORUFI11G21190, ORUFI02G27090, ORUFI07G16040, ORUFI01G36480, ORUFI08G21340, ORUFI08G10550, ORUFI08G04680, ORUFI08G06100, ORUFI12G04640, ORUFI03G18060, ORUFI09G12590, ORUFI02G35120, ORUFI01G45350, ORUFI10G15610, ORUFI08G04100, ORUFI10G12920, ORUFI10G20820, ORUFI05G09640,
ORUFI04G13360, ORUFI01G03140, ORUFI02G05240, ORUFI03G27790, ORUFI01G31810, ORUFI12G17870, ORUFI11G06550, ORUFI11G08390, ORUFI06G13910, ORUFI12G12350, ORUFI09G16830, ORUFI03G05390, ORUFI12G06620, ORUFI05G09660, ORUFI05G11550, ORUFI01G29060, ORUFI08G19330, ORUFI06G11060, ORUFI11G21170, ORUFI12G20160, ORUFI11G20120, ORUFI04G02130, ORUFI03G03790, ORUFI08G00110, ORUFI05G30340,
ORUFI03G11410, ORUFI05G25340, ORUFI02G26090, ORUFI04G21480, ORUFI12G04270, ORUFI07G28020, ORUFI03G07940, ORUFI04G27620, ORUFI08G01540, ORUFI05G04250, ORUFI11G12470, ORUFI04G16560, ORUFI02G21890, ORUFI07G15520, ORUFI04G11640, ORUFI02G40210, ORUFI02G25890, ORUFI01G33050, ORUFI03G02120, ORUFI06G21990, ORUFI01G40530, ORUFI03G34740, ORUFI02G04920, ORUFI08G14170, ORUFI12G19240,
ORUFI05G09290, ORUFI02G39640, ORUFI04G32670, ORUFI06G21600, ORUFI10G02350, ORUFI07G09460, ORUFI03G41900, ORUFI02G02650, ORUFI12G02520, ORUFI11G16940, ORUFI04G10540, ORUFI11G24750, ORUFI09G07600, ORUFI02G34350, ORUFI12G21540, ORUFI01G15740, ORUFI01G28160, ORUFI12G07700, ORUFI06G21530, ORUFI06G23350, ORUFI02G11980, ORUFI10G13780, ORUFI01G06180, ORUFI03G00980, ORUFI05G03620,
ORUFI09G20930, ORUFI12G20970, ORUFI04G07520, ORUFI03G37650, ORUFI06G09640, ORUFI12G03880, ORUFI05G15670, ORUFI03G16490, EPlORUG00000002309, EPlORUG00000000366, ORUFI10G10410, ORUFI08G12570, ORUFI03G42170, ORUFI07G00830, ORUFI08G22790, ORUFI06G07640, ORUFI01G05540, ORUFI03G18220, ORUFI03G31000, ORUFI11G07000, ORUFI03G25100, ORUFI11G08910, ORUFI03G19840, ORUFI06G04000, ORUFI01G33330,
ORUFI04G09760, ORUFI09G11930, ORUFI03G38970, ORUFI01G01680, ORUFI09G03180, ORUFI05G17610, ORUFI02G23160, ORUFI07G01580, ORUFI05G12770, ORUFI05G22010, ORUFI02G29980, ORUFI01G42160, EPlORUG00000002935, ORUFI12G09820, ORUFI01G07390, ORUFI09G07370, ORUFI02G37230, ORUFI06G02830, ORUFI04G18330, ORUFI06G28220, ORUFI11G03970, ORUFI04G25000, ORUFI07G16170, ORUFI02G23720, ORUFI02G29690,
ORUFI01G31570, ORUFI03G31800, ORUFI01G35650, ORUFI04G07480, ORUFI01G03130, ORUFI07G26770, ORUFI03G14540, ORUFI01G36200, ORUFI10G11530, ORUFI12G06820, ORUFI04G14820, ORUFI07G19030, ORUFI08G14540, ORUFI04G19480, ORUFI06G15650, ORUFI05G21710, ORUFI12G07240, ORUFI10G09230, ORUFI01G30420, ORUFI03G41640, ORUFI09G15050, ORUFI08G14020, ORUFI06G10600, ORUFI08G23540, ORUFI08G22580,
ORUFI12G21360, ORUFI01G41910, ORUFI09G09030, ORUFI05G28960, ORUFI05G17950, ORUFI08G19980, ORUFI01G41450, ORUFI02G14060, ORUFI07G25860, ORUFI10G15840, EPlORUG00000000746, ORUFI01G06870, ORUFI04G15440, ORUFI03G25160, ORUFI01G32980, ORUFI03G23450, ORUFI06G01690, ORUFI04G16910, ORUFI05G05800, ORUFI01G49140, ORUFI04G29950, ORUFI01G26340, ORUFI03G23720, ORUFI09G05280, ORUFI10G10610,
ORUFI08G12110, ORUFI02G16930, ORUFI02G14910, ORUFI09G18380, ORUFI02G32200, ORUFI02G15420, ORUFI06G16390, ORUFI06G21910, ORUFI07G19050, ORUFI02G35130, ORUFI12G18640, ORUFI07G19980, ORUFI06G19080, ORUFI12G17480, ORUFI02G27830, ORUFI01G21070, ORUFI05G16060, ORUFI07G14740, ORUFI01G35120, ORUFI07G22230, ORUFI02G29820, ORUFI11G18160, ORUFI01G46550, ORUFI11G04580, ORUFI09G00190,
ORUFI07G08660, ORUFI04G30800, ORUFI11G07430, ORUFI01G09190, ORUFI06G30050, ORUFI12G04940, ORUFI09G10160, ORUFI04G13990, ORUFI10G02270, ORUFI12G22260, ORUFI01G37530, ORUFI11G05070, ORUFI01G47370, ORUFI08G05940, ORUFI03G32650, ORUFI01G12020, ORUFI08G18420, ORUFI04G27110, ORUFI05G00640, ORUFI09G13770, ORUFI11G09960, ORUFI06G29320, ORUFI01G27260, ORUFI05G16780, ORUFI04G26440,
EPlORUG00000000325, EPlORUG00000000306, ORUFI06G15240, ORUFI06G00760, ORUFI08G02700, ORUFI03G38560, ORUFI04G21230, ORUFI06G02740, ORUFI12G11550, ORUFI02G04690, ORUFI12G06120, ORUFI10G20120, ORUFI07G08250, ORUFI08G15890, ORUFI11G03110, ORUFI12G10310, ORUFI05G26580, ORUFI12G05700, ORUFI12G19350, ORUFI09G08150, ORUFI04G11840, ORUFI01G25550, ORUFI05G08010, ORUFI05G11790, ORUFI11G14060,
ORUFI03G00580, ORUFI01G46850, ORUFI01G46830, ORUFI02G33650, ORUFI04G04940, ORUFI08G20950, ORUFI01G21390, ORUFI05G06300, ORUFI02G05170, ORUFI03G00010, ORUFI01G41850, ORUFI09G10540, ORUFI03G15910, ORUFI03G17150, ORUFI02G32350, ORUFI08G02920, ORUFI03G06240, ORUFI08G05710, ORUFI07G23760, ORUFI04G02670, ORUFI08G15710, ORUFI02G32830, ORUFI03G34230, ORUFI01G48440, ORUFI02G11870,
ORUFI01G23350, ORUFI01G41790, ORUFI05G06050, ORUFI02G20600, ORUFI07G00260, ORUFI01G12680, ORUFI02G32180, ORUFI07G05830, ORUFI02G23640, ORUFI09G05370, ORUFI02G23000, ORUFI11G03550, ORUFI05G08120, ORUFI04G28450, ORUFI08G24130, ORUFI05G16930, ORUFI06G30150, ORUFI01G48730, ORUFI03G40620, ORUFI07G20300, ORUFI11G20980, ORUFI02G22110, ORUFI01G34280, ORUFI05G02400, ORUFI11G00560,
ORUFI06G08130, ORUFI02G35890, ORUFI01G09280, ORUFI03G01470, ORUFI08G17830, ORUFI03G17630, ORUFI03G26690, ORUFI02G23590, ORUFI01G12740, ORUFI02G19150, ORUFI02G21910, ORUFI09G06210, ORUFI05G12410, ORUFI01G25340, ORUFI12G09540, ORUFI11G21730, ORUFI02G02860, ORUFI08G09380, ORUFI02G16700, ORUFI03G04830, ORUFI12G21720, ORUFI10G17930, ORUFI01G42320, ORUFI08G08980, ORUFI09G17750,
ORUFI12G10390, ORUFI07G26240, ORUFI01G36720, ORUFI02G30210, ORUFI03G35080, ORUFI07G18460, ORUFI12G03720, ORUFI05G13150, ORUFI06G22510, ORUFI02G32740, EPlORUG00000002630, ORUFI07G21780, EPlORUG00000000312, ORUFI02G22560, ORUFI06G22310, ORUFI01G43990, ORUFI10G17340, ORUFI10G05380, ORUFI07G26430, ORUFI01G16090, ORUFI04G18310, EPlORUG00000001109, ORUFI01G08890, ORUFI03G31430, ORUFI03G18480,
ORUFI09G07410, ORUFI02G18230, ORUFI04G21160, ORUFI06G11890, ORUFI03G24240, ORUFI02G22980, ORUFI08G07610, ORUFI06G08320, ORUFI07G25290, ORUFI03G27470, EPlORUG00000002452, ORUFI01G19530, ORUFI11G07260, ORUFI06G14280, ORUFI11G01580, ORUFI09G09280, ORUFI03G02710, ORUFI01G29570, ORUFI12G13200, ORUFI06G04860, ORUFI01G19490, ORUFI08G11690, ORUFI07G16970, ORUFI08G00380, ORUFI07G03690,
ORUFI06G27980, ORUFI03G40800, ORUFI03G00440, ORUFI07G07390, ORUFI03G18930, ORUFI11G03930, ORUFI06G28380, ORUFI01G45910, ORUFI02G10030, ORUFI08G13030, ORUFI02G12140, ORUFI08G25260, ORUFI09G17910, ORUFI11G14260, ORUFI05G18730, ORUFI01G27550, ORUFI04G19370, ORUFI08G09870, ORUFI11G05340, ORUFI11G02400, ORUFI09G08060, ORUFI04G15210, ORUFI02G40080, ORUFI01G44010, ORUFI07G19680,
ORUFI05G00390, ORUFI01G22430, ORUFI03G15000, ORUFI05G19560, ORUFI01G46680, ORUFI09G04940, ORUFI06G15550, ORUFI01G28210, ORUFI02G13550, ORUFI08G00780, ORUFI06G17970, ORUFI09G04780, ORUFI04G17660, ORUFI03G36790, ORUFI04G26500, ORUFI03G30030, ORUFI01G22630, ORUFI04G17990, ORUFI12G21300, EPlORUG00000003207, ORUFI12G07920, ORUFI09G15720, ORUFI02G26470, ORUFI09G07520, ORUFI08G15760,
ORUFI05G15390, ORUFI04G01260, ORUFI07G20870, ORUFI07G04230, ORUFI04G02290, ORUFI10G08190, ORUFI01G28220, EPlORUG00000002780, ORUFI07G13010, ORUFI02G18820, ORUFI11G00680, ORUFI08G11330, ORUFI07G05700, ORUFI01G30090, ORUFI09G16000, ORUFI10G10150, ORUFI06G07760, ORUFI09G17490, ORUFI06G23260, ORUFI04G24970, ORUFI08G10830, EPlORUG00000000541, ORUFI10G11270, ORUFI02G22960, EPlORUG00000000349,
ORUFI03G06290, ORUFI02G12710, ORUFI07G22960, ORUFI09G14780, ORUFI01G18040, ORUFI09G04320, ORUFI09G10830, ORUFI09G10740, ORUFI06G20830, ORUFI06G02510, ORUFI05G02830, ORUFI01G37540, ORUFI04G13530, ORUFI02G09260, ORUFI10G11350, ORUFI03G03710, ORUFI07G14470, ORUFI02G01470, ORUFI11G01730, ORUFI02G06340, ORUFI03G10930, ORUFI04G25480, ORUFI06G05160, ORUFI04G07820, ORUFI12G02580,
ORUFI10G17280, ORUFI07G00870, ORUFI08G23910, ORUFI09G11150, ORUFI03G07090, ORUFI03G05310, ORUFI01G08150, ORUFI05G20060, EPlORUG00000001029, ORUFI07G21470, ORUFI10G07520, ORUFI01G46750, ORUFI01G48410, ORUFI10G15880, ORUFI10G07360, ORUFI11G10350, ORUFI12G00510, ORUFI04G23610, ORUFI11G11210, ORUFI06G28640, ORUFI12G18390, ORUFI10G08410, EPlORUG00000000637, ORUFI03G08640, ORUFI08G08290,
ORUFI12G13360, ORUFI08G12740, ORUFI05G27850, ORUFI10G17070, ORUFI04G31130, ORUFI02G16750, ORUFI04G07690, ORUFI07G16890, ORUFI03G24260, ORUFI05G30260, ORUFI08G14560, ORUFI07G13340, ORUFI11G19830, ORUFI02G33210, ORUFI04G08150, ORUFI08G10260, ORUFI06G21170, ORUFI02G20110, ORUFI01G19980, ORUFI07G26140, ORUFI11G18300, ORUFI09G01520, ORUFI08G02960, ORUFI05G11700, ORUFI11G03580,
ORUFI07G10900, ORUFI06G01130, ORUFI03G10230, ORUFI01G46450, ORUFI06G29680, ORUFI01G29640, ORUFI12G06950, ORUFI09G08840, ORUFI12G04730, ORUFI08G11770, ORUFI11G05560, ORUFI11G20660, ORUFI07G26150, ORUFI05G05360, ORUFI08G10310, ORUFI05G02320, ORUFI11G06470, ORUFI02G30280, ORUFI05G25910, ORUFI03G06050, ORUFI05G14430, ORUFI02G19090, ORUFI01G34030, ORUFI12G16740, ORUFI08G09700,
ORUFI01G28250, ORUFI01G06150, ORUFI01G47430, ORUFI02G28330, ORUFI01G43030, ORUFI08G19680, ORUFI02G15030, ORUFI06G22260, ORUFI09G21780, ORUFI03G41060, ORUFI04G23100, ORUFI08G06920, ORUFI03G28830, ORUFI03G31730, ORUFI06G00680, ORUFI02G15350, ORUFI07G24110, ORUFI03G40490, ORUFI11G17910, ORUFI01G06800, ORUFI08G07980, ORUFI02G01830, ORUFI01G19840, ORUFI09G01010, ORUFI09G10620,
ORUFI06G10550, ORUFI08G15590, ORUFI02G06820, ORUFI12G18950, ORUFI03G19420, ORUFI01G48400, ORUFI07G22980, ORUFI10G09300, ORUFI01G06630, ORUFI06G24080, ORUFI06G07960, ORUFI07G19970, ORUFI02G02380, ORUFI03G18600, ORUFI09G21520, ORUFI02G18710, ORUFI08G20360, ORUFI12G12040, ORUFI05G26470, ORUFI10G19570, ORUFI03G31470, ORUFI02G38890, ORUFI03G09280, ORUFI03G04010, ORUFI12G06040,
ORUFI10G19220, ORUFI03G09390, ORUFI05G19750, ORUFI06G05030, ORUFI05G24360, ORUFI02G11080, ORUFI09G05260, ORUFI09G18120, ORUFI01G19750, ORUFI05G01910, ORUFI02G25330, ORUFI06G24250, ORUFI05G20280, ORUFI03G37920, ORUFI08G17970, ORUFI11G16960, ORUFI05G14320, ORUFI11G01220, ORUFI04G25680, ORUFI04G29240, ORUFI04G31940, ORUFI12G08670, ORUFI10G14600, ORUFI10G21100, ORUFI10G17290,
ORUFI07G01750, ORUFI04G23680, ORUFI12G12260, ORUFI10G01390, ORUFI01G21470, ORUFI07G05850, ORUFI07G10160, ORUFI04G18520, ORUFI12G08030, ORUFI03G01620, ORUFI04G03550, ORUFI09G12810, ORUFI05G01200, ORUFI06G19520, ORUFI07G14920, ORUFI12G11800, ORUFI10G03020, ORUFI03G08360, ORUFI08G03440, ORUFI11G02260, ORUFI02G39250, ORUFI11G05610, ORUFI11G02690, ORUFI04G26420, ORUFI03G31860,
ORUFI05G00370, ORUFI10G03150, ORUFI10G19250, ORUFI06G07810, ORUFI06G03620, ORUFI11G12600, ORUFI08G23490, ORUFI04G11500, ORUFI02G01690, ORUFI05G23710, ORUFI10G11590, ORUFI12G01700, ORUFI08G25830, ORUFI05G01390, ORUFI11G15450, ORUFI03G07600, ORUFI12G20960, ORUFI08G24940, ORUFI11G04530, EPlORUG00000001419, ORUFI08G16430, ORUFI08G21770, ORUFI05G07550, ORUFI08G08860, ORUFI09G19540,
ORUFI07G19960, ORUFI11G14560, ORUFI08G15350, ORUFI02G01260, ORUFI12G22370, ORUFI02G33930, ORUFI03G30640, ORUFI07G17620, ORUFI04G10010, ORUFI11G05670, ORUFI05G24430, ORUFI04G04450, ORUFI11G16720, ORUFI07G08080, ORUFI07G02520, ORUFI01G40410, ORUFI03G41080, EPlORUG00000003213, ORUFI05G03760, ORUFI06G16010, ORUFI03G08450, ORUFI06G27200, ORUFI11G14160, ORUFI06G24160, ORUFI02G19870,
ORUFI07G05940, ORUFI01G04180, ORUFI08G01350, ORUFI04G32240, ORUFI01G02250, ORUFI09G14480, ORUFI06G28960, ORUFI03G20060, ORUFI10G17180, ORUFI03G02270, ORUFI02G27580, ORUFI10G14280, ORUFI10G19420, ORUFI03G33530, ORUFI08G16490, ORUFI01G15460, ORUFI05G30050, ORUFI02G13940, EPlORUG00000002365, ORUFI07G03120, ORUFI07G04690, ORUFI04G14010, ORUFI05G21580, ORUFI03G13150, ORUFI06G19410,
ORUFI03G40900, ORUFI05G04190, ORUFI03G40790, ORUFI11G15870, ORUFI11G14460, ORUFI10G14860, ORUFI02G11680, ORUFI11G05060, ORUFI05G26450, ORUFI09G06920, ORUFI09G02270, ORUFI01G39240, ORUFI09G01180, ORUFI12G03300, ORUFI04G08130, ORUFI06G04650, ORUFI08G12860, ORUFI12G04820, ORUFI07G22610, ORUFI07G08050, ORUFI10G08170, ORUFI02G13720, ORUFI02G15460, ORUFI07G04770, ORUFI09G11050,
ORUFI05G25700, ORUFI03G05300, ORUFI09G21400, ORUFI04G12370, ORUFI03G30290, ORUFI08G15920, ORUFI02G32330, ORUFI12G05820, ORUFI04G12150, ORUFI12G03470, ORUFI07G24470, ORUFI08G26330, ORUFI02G01140, ORUFI11G11190, ORUFI03G42660, ORUFI10G18860, ORUFI01G33750, ORUFI02G21970, ORUFI05G04440, ORUFI02G18720, ORUFI12G20070, ORUFI01G04670, ORUFI06G03680, EPlORUG00000001832, ORUFI07G26840,
ORUFI05G23870, ORUFI02G14330, ORUFI09G15270, ORUFI08G20290, ORUFI12G18430, ORUFI05G16020, ORUFI09G05870, ORUFI02G05030, ORUFI11G19960, ORUFI01G27780, ORUFI09G03290, ORUFI01G29330, ORUFI12G00710, ORUFI01G40840, ORUFI03G36420, ORUFI04G29150, ORUFI06G10130, ORUFI11G07440, ORUFI01G25630, ORUFI01G34410, ORUFI05G29240, ORUFI07G25710, ORUFI01G18070, ORUFI01G14760, ORUFI11G17240,
ORUFI04G05240, ORUFI04G20460, ORUFI05G27190, ORUFI06G21860, ORUFI01G23790, ORUFI02G06440, ORUFI03G27210, ORUFI01G26000, ORUFI03G32200, ORUFI03G17700, ORUFI08G08660, ORUFI03G35730, ORUFI12G21550, ORUFI06G07380, ORUFI03G31740, ORUFI02G34360, ORUFI05G12730, ORUFI09G11900, ORUFI06G18510, ORUFI09G01300, ORUFI10G02740, ORUFI05G27250, ORUFI08G01730, ORUFI09G17220, ORUFI03G00910,
ORUFI04G29760, ORUFI01G36930, ORUFI01G11300, ORUFI11G10100, ORUFI06G21720, ORUFI06G29940, ORUFI10G04900, ORUFI06G09910, ORUFI10G14180, ORUFI03G17890, ORUFI02G01200, ORUFI02G25720, ORUFI07G02050, ORUFI06G08930, ORUFI12G02040, ORUFI08G14750, EPlORUG00000002857, ORUFI03G42890, ORUFI05G05870, ORUFI02G28350, ORUFI02G30870, ORUFI12G03760, ORUFI07G03510, ORUFI02G28770, ORUFI08G05820,
ORUFI05G23270, ORUFI03G03420, ORUFI03G38160, ORUFI11G19370, ORUFI11G21510, ORUFI01G45400, ORUFI06G16820, ORUFI06G16020, ORUFI07G17170, ORUFI08G09810, ORUFI12G20280, ORUFI04G19290, ORUFI09G19100, ORUFI11G09470, ORUFI05G00120, ORUFI07G15410, ORUFI07G01010, ORUFI01G26160, ORUFI04G17350, ORUFI01G02890, ORUFI01G23860, ORUFI01G43270, ORUFI03G29430, ORUFI09G18610, ORUFI05G05390,
ORUFI06G00830, ORUFI12G01490, ORUFI08G14250, ORUFI01G22780, ORUFI03G31590, EPlORUG00000000323, ORUFI06G29000, ORUFI06G05710, ORUFI11G19010, ORUFI08G22070, ORUFI06G00540, ORUFI02G08130, ORUFI06G12730, ORUFI05G22200, ORUFI04G30350, ORUFI01G24080, ORUFI01G03180, ORUFI05G24880, ORUFI10G19650, ORUFI03G42610, ORUFI01G03850, ORUFI02G39200, ORUFI07G00840, ORUFI01G35800, ORUFI10G16910,
ORUFI07G03050, ORUFI12G09060, ORUFI01G49050, ORUFI03G21100, ORUFI02G22740, ORUFI03G19900, ORUFI08G24510, ORUFI03G30910, ORUFI02G01610, ORUFI07G02190, ORUFI09G08540, ORUFI06G25740, ORUFI01G34120, ORUFI01G47510, ORUFI02G31510, ORUFI03G39010, ORUFI06G17550, ORUFI02G20510, ORUFI11G23570, ORUFI01G00280, ORUFI01G17250, ORUFI03G33620, ORUFI03G05000, ORUFI04G25390, ORUFI08G22350,
ORUFI08G03600, ORUFI02G12220, ORUFI03G08480, ORUFI04G11330, ORUFI01G47580, ORUFI03G22340, ORUFI10G05280, ORUFI07G27270, ORUFI12G21450, ORUFI03G41650, ORUFI08G16690, ORUFI01G21520, EPlORUG00000003015, ORUFI01G26720, ORUFI10G01410, ORUFI08G13700, ORUFI01G20670, ORUFI10G13910, ORUFI04G08970, ORUFI07G02700, ORUFI10G15400, ORUFI09G09440, ORUFI03G24330, ORUFI03G23310, EPlORUG00000000316,
ORUFI03G15550, ORUFI01G36790, ORUFI12G12550, ORUFI03G17530, ORUFI11G05910, ORUFI01G46400, ORUFI08G15850, ORUFI01G09090, ORUFI03G07270, ORUFI11G03080, ORUFI07G05200, ORUFI07G04710, ORUFI01G48840, ORUFI04G23560, ORUFI05G09580, ORUFI12G04060, ORUFI02G27260, ORUFI10G02430, ORUFI02G04200, ORUFI01G41180, ORUFI01G37680, ORUFI09G10710, ORUFI05G10700, ORUFI12G13320, ORUFI12G15910,
ORUFI03G01350, ORUFI05G13270, ORUFI01G39380, ORUFI03G18620, ORUFI08G11980, ORUFI11G17230, ORUFI09G11190, ORUFI01G01420, EPlORUG00000003110, ORUFI03G17370, ORUFI09G18520, ORUFI02G32940, ORUFI12G17850, ORUFI11G07250, ORUFI04G04880, ORUFI11G06200, ORUFI03G17500, ORUFI03G25960, ORUFI08G07810, ORUFI10G15930, ORUFI04G17120, ORUFI12G21310, ORUFI08G23310, ORUFI02G21900, ORUFI07G23300,
ORUFI06G08790, ORUFI04G24140, ORUFI06G06190, ORUFI01G48300, ORUFI05G01750, ORUFI06G23670, ORUFI02G27330, ORUFI02G20360, ORUFI05G07930, ORUFI01G21280, ORUFI01G39450, ORUFI07G11260, ORUFI01G48520, ORUFI10G07790, ORUFI04G11740, ORUFI06G08670, ORUFI04G15600, ORUFI09G18580, ORUFI08G25920, ORUFI01G26990, ORUFI10G11900, ORUFI12G14850, ORUFI11G19780, ORUFI01G25750, ORUFI11G14130,
ORUFI08G23400, ORUFI06G29910, ORUFI05G02810, ORUFI04G13800, ORUFI08G23380, ORUFI10G15970, ORUFI01G03570, ORUFI06G03290, ORUFI05G07000, ORUFI05G01170, ORUFI04G06140, ORUFI03G36180, ORUFI09G18800, ORUFI01G38720, ORUFI03G26750, ORUFI01G29450, ORUFI07G03130, ORUFI02G29470, ORUFI04G27870, ORUFI12G19940, ORUFI01G25430, ORUFI09G19460, ORUFI09G19010, ORUFI05G13780, ORUFI05G18880,
ORUFI04G12210, ORUFI05G10410, ORUFI03G33490, ORUFI01G25220, ORUFI11G22480, ORUFI04G13310, ORUFI03G03500, EPlORUG00000000108, ORUFI04G21120, ORUFI09G12850, ORUFI08G07940, ORUFI12G11910, ORUFI06G13930, ORUFI01G05720, ORUFI01G10360, ORUFI04G19980, ORUFI01G15760, ORUFI05G02670, ORUFI03G20440, ORUFI02G23680, ORUFI11G19100, ORUFI04G30590, ORUFI08G24010, ORUFI05G17200, ORUFI08G08610,
ORUFI01G17670, ORUFI12G02790, ORUFI05G00950, ORUFI01G21060, ORUFI05G15010, ORUFI07G22550, ORUFI07G26800, ORUFI12G10000, ORUFI05G02940, ORUFI03G28680, ORUFI11G05100, ORUFI03G17100, ORUFI05G03000, ORUFI01G04860, ORUFI03G33380, ORUFI01G07330, ORUFI06G25010, ORUFI01G12960, ORUFI09G14150, ORUFI01G28640, ORUFI12G07370, ORUFI11G15100, ORUFI09G13430, ORUFI12G19920, ORUFI02G35720,
ORUFI04G04860, ORUFI04G22970, ORUFI03G14770, ORUFI11G01390, ORUFI12G22600, ORUFI07G20940, ORUFI11G17100, ORUFI02G28070, ORUFI12G18440, ORUFI02G12610, ORUFI05G05090, ORUFI08G13390, ORUFI10G15730, ORUFI10G06450, ORUFI02G14110, ORUFI09G07910, ORUFI09G00260, ORUFI01G39580, ORUFI12G05540, ORUFI06G21560, ORUFI12G19450, ORUFI03G23960, ORUFI06G00050, ORUFI07G02350, ORUFI12G19580,
ORUFI03G13930, ORUFI07G24620, ORUFI04G12490, ORUFI07G20880, ORUFI07G17400, ORUFI08G03610, ORUFI02G31990, ORUFI01G05600, ORUFI03G36120, ORUFI06G20880, ORUFI07G16060, ORUFI03G00940, ORUFI04G13160, ORUFI09G21690, ORUFI09G15210, ORUFI05G15120, ORUFI07G15710, ORUFI01G05260, ORUFI03G40480, ORUFI04G09750, EPlORUG00000000512, ORUFI05G23410, ORUFI02G11120, ORUFI04G17690, ORUFI03G39270,
ORUFI04G11430, ORUFI03G43500, ORUFI11G16560, ORUFI06G27450, ORUFI01G27840, ORUFI07G18170, ORUFI08G01950, ORUFI09G07250, ORUFI02G35630, ORUFI07G04520, ORUFI02G04020, ORUFI09G19750, ORUFI06G09770, ORUFI01G44850, ORUFI02G33710, ORUFI12G22590, ORUFI10G16480, ORUFI01G45760, ORUFI12G19370, ORUFI04G13770, ORUFI07G23540, ORUFI03G30770, ORUFI02G22370, EPlORUG00000002904, ORUFI01G00210,
ORUFI05G06860, ORUFI03G22020, ORUFI09G15990, ORUFI02G15980, ORUFI03G15970, ORUFI08G11860, ORUFI03G35700, ORUFI09G03530, ORUFI01G48370, ORUFI01G44880, ORUFI11G06070, ORUFI08G03140, ORUFI02G28740, ORUFI03G10250, ORUFI01G38770, ORUFI05G26440, ORUFI03G28140, ORUFI06G09270, ORUFI12G20360, ORUFI09G07380, ORUFI08G03890, ORUFI07G28080, ORUFI09G16640, ORUFI01G18760, ORUFI01G01820,
ORUFI10G06170, ORUFI11G13420, ORUFI08G18940, ORUFI09G02930, ORUFI04G10720, ORUFI06G02900, ORUFI06G21110, ORUFI08G03860, ORUFI04G04010, ORUFI12G19480, ORUFI06G10830, ORUFI11G05970, ORUFI05G10640, ORUFI02G32530, ORUFI01G15320, ORUFI01G46260, ORUFI03G12490, ORUFI03G39810, ORUFI02G08810, ORUFI12G04790, ORUFI09G13740, ORUFI03G38180, ORUFI02G07090, ORUFI06G09390, ORUFI06G00880,
ORUFI09G10260, ORUFI10G04080, ORUFI07G06640, ORUFI03G40610, ORUFI01G02870, ORUFI03G22120, ORUFI05G17230, ORUFI01G47600, ORUFI02G19660, ORUFI01G02380, ORUFI07G19990, ORUFI03G33930, ORUFI02G21160, ORUFI08G24710, ORUFI06G24750, ORUFI04G19740, ORUFI12G05680, ORUFI05G17060, ORUFI02G37610, ORUFI08G19020, ORUFI03G38110, ORUFI08G04220, ORUFI06G16150, ORUFI10G12260, ORUFI08G19100,
ORUFI05G06880, ORUFI03G37070, ORUFI01G08050, ORUFI04G12920, ORUFI10G01810, ORUFI04G14120, ORUFI04G14770, ORUFI11G03060, ORUFI08G26360, ORUFI01G48450, ORUFI01G03240, ORUFI12G02490, EPlORUG00000000340, ORUFI08G12290, ORUFI03G31150, ORUFI09G16610, ORUFI12G04140, ORUFI07G26220, ORUFI07G16140, ORUFI02G36650, ORUFI11G02440, ORUFI06G26270, ORUFI03G38370, ORUFI04G13070, ORUFI07G02200,
ORUFI09G12090, ORUFI04G17550, ORUFI01G34080, ORUFI01G32700, ORUFI04G26700, ORUFI03G01770, ORUFI01G10840, ORUFI06G13900, ORUFI11G08540, ORUFI03G26160, ORUFI02G04060, ORUFI12G06170, ORUFI03G06440, ORUFI06G03180, ORUFI06G17370, ORUFI02G01710, ORUFI06G23780, ORUFI06G13830, ORUFI01G14080, ORUFI07G24670, ORUFI12G11580, ORUFI03G06110, ORUFI08G02610, EPlORUG00000000369, ORUFI03G34610,
ORUFI03G33320, ORUFI09G08590, ORUFI03G41070, ORUFI08G24080, ORUFI12G09850, ORUFI07G23600, ORUFI01G14010, ORUFI10G19870, ORUFI06G27540, ORUFI05G06590, ORUFI02G05540, ORUFI04G16300, ORUFI07G28110, ORUFI02G03330, ORUFI06G15630, ORUFI01G12130, ORUFI02G11530, ORUFI07G05230, ORUFI07G11310, ORUFI09G18050, ORUFI10G04110, ORUFI11G22840, ORUFI02G31640, ORUFI09G06050, ORUFI11G21760,
ORUFI03G28570, ORUFI09G04430, ORUFI06G08090, ORUFI02G27010, ORUFI07G10390, ORUFI02G32810, ORUFI05G16070, ORUFI07G07550, ORUFI04G17020, ORUFI12G15000, ORUFI03G07390, ORUFI12G03310, ORUFI12G09040, ORUFI01G38210, ORUFI10G09260, ORUFI01G35870, ORUFI12G01620, ORUFI09G07890, ORUFI12G03020, ORUFI10G19730, ORUFI09G05050, ORUFI02G08830, ORUFI03G03060, ORUFI07G07730, ORUFI03G24390

Regulon: ORUFI11G08240 targets
